(R)-mevalonate biosynthesis in Malurus elegans

Class: Metabolic intermediate biosynthesis. Proteins placed by automatic annotation (unreviewed entries).

Sub-pathway: (R)-mevalonate from acetyl-CoA
Step 2 of 3: hydroxymethylglutaryl-CoA synthase (EC 2.3.3.10). Genes: Hmgcs1 (MALELE_R03742, A0A7K6GRZ8)
  acetoacetyl-CoA + acetyl-CoA + H2O = (3S)-3-hydroxy-3-methylglutaryl-CoA + CoA + H(+) [RHEA:10188]
Step 3 of 3: hydroxymethylglutaryl-CoA reductase (NADPH) (EC 1.1.1.34). Genes: Hmgcr (MALELE_R08147, A0A7K6GQ36)
  (R)-mevalonate + 2 NADP(+) + CoA = (3S)-3-hydroxy-3-methylglutaryl-CoA + 2 NADPH + 2 H(+) [RHEA:15989]
